Organism: Pikeienuella piscinae. Proteins placed by automatic annotation (unreviewed entries).

Other members. Genes: G5B40_05660 (A0A7L5BYL8)

Pathway: Calvin cycle (carbohydrate biosynthesis) in Pikeienuella piscinae.
